D-alanine biosynthesis in Roseivivax jejudonensis

Class: Amino-acid biosynthesis. Proteins placed by automatic annotation (unreviewed entries).

Sub-pathway: D-alanine from L-alanine
Step 1 of 1: alanine racemase (EC 5.1.1.1). Genes: alr (ROJ8625_01790, A0A1X6Z2V9)
  L-alanine = D-alanine [RHEA:20249]
